Organism: Methanothermobacter tenebrarum. Proteins placed by automatic annotation (unreviewed entries).

Sub-pathway: UDP from UMP (UMPK route)
Step 1 of 1: UMP kinase (EC 2.7.4.22). Genes: pyrH (DPC56_03445, A0A328PI84)
  UMP + ATP = UDP + ADP [RHEA:24400]

Sub-pathway: CTP from UDP
Step 2 of 2: CTP synthase (glutamine hydrolyzing) (EC 6.3.4.2). Genes: pyrG (DPC56_05090, A0A328PH86)
  UTP + L-glutamine + ATP + H2O = CTP + L-glutamate + ADP + phosphate + 2 H(+) [RHEA:26426]
  UTP + NH4(+) + ATP = CTP + ADP + phosphate + 2 H(+) [RHEA:16597]
  L-glutamine + H2O = L-glutamate + NH4(+) [RHEA:15889]

Pathway: CTP biosynthesis via de novo pathway (pyrimidine metabolism) in Methanothermobacter tenebrarum.
